Pathway: Mismatch repair - Caldimonas brevitalea
KEGG pathway pbh03430
Organism: Caldimonas brevitalea (Prokaryotes > Bacteria > Betaproteobacteria > Caldimonas)
Projected from a reference pathway through KEGG orthologs, so not all of it need apply to this organism.
Class: Genetic Information Processing > Replication and repair

DNA mismatch repair (MMR) is a highly conserved biological pathway that plays a key role in maintaining genomic stability. MMR corrects DNA mismatches generated during DNA replication, thereby preventing mutations from becoming permanent in dividing cells. MMR also suppresses homologous recombination and was recently shown to play a role in DNA damage signaling. Defects in MMR are associated with genome-wide instability, predisposition to certain types of cancer including HNPCC, resistance to certain chemotherapeutic agents, and abnormalities in meiosis and sterility in mammalian systems. The Escherichia coli MMR pathway has been extensively studied and is well characterized. In E. coli, the mismatch-activated MutS-MutL-ATP complex licenses MutH to incise the nearest unmethylated GATC sequence. UvrD and an exonuclease generate a gap. This gap is filled by pol III and DNA ligase. The GATC sites are then methylated by Dam. Several human MMR proteins have been identified based on their homology to E. coli MMR proteins. These include human homologs of MutS and MutL. Although E. coli MutS and MutL proteins are homodimers, human MutS and MutL homologs are heterodimers. The role of hemimethylated dGATC sites as a signal for strand discrimination is not conserved from E. coli to human. Human MMR is presumed to be nick-directed in vivo, and is thought to discriminate daughter and template strands using a strand-specific nick.

Genes
* AAW51_3276: DNA mismatch repair protein MutS [K03555]
* mutL (AAW51_3301): DNA mismatch repair protein MutL [K03572]
* uvrD (AAW51_3867): DNA helicase [K03657; EC 5.6.2.4]
* xseA (AAW51_1951): exodeoxyribonuclease VII [K03601; EC 3.1.11.6]
* xseB (AAW51_1420): exodeoxyribonuclease VII [K03602; EC 3.1.11.6]
* recJ (AAW51_3831): single-stranded DNA exonuclease [K07462; EC 3.1.-.-]
* ssb (AAW51_0175): single-stranded DNA-binding protein [K03111]
* AAW51_3740: DNA polymerase III subunit alpha [K02337; EC 2.7.7.7]
* AAW51_0002: DNA polymerase III subunit beta [K02338; EC 2.7.7.7]
* AAW51_2249: DNA polymerase III subunits gamma and tau [K02343; EC 2.7.7.7]
* AAW51_0279: DNA polymerase III subunit delta [K02340; EC 2.7.7.7]
* AAW51_2838: DNA polymerase III subunit delta' [K02341; EC 2.7.7.7]
* AAW51_3226: DNA polymerase III subunit epsilon [K02342; EC 2.7.7.7]
* AAW51_4513: DNA polymerase III subunit epsilon [K02342; EC 2.7.7.7]
* AAW51_3105: DNA polymerase III subunit chi [K02339; EC 2.7.7.7]
* AAW51_2582: NAD-dependent DNA ligase LigA [K01972; EC 6.5.1.2]
